Organism: Boudabousia liubingyangii. Proteins placed by automatic annotation (unreviewed entries).

Sub-pathway: L-isoleucine from 2-oxobutanoate
Step 4 of 4: branched-chain-amino-acid transaminase (EC 2.6.1.42). Genes: BSR29_02635 (A0A1Q5PMM4)
  L-isoleucine + 2-oxoglutarate = (S)-3-methyl-2-oxopentanoate + L-glutamate [RHEA:24801]
  L-valine + 2-oxoglutarate = 3-methyl-2-oxobutanoate + L-glutamate [RHEA:24813]
  L-leucine + 2-oxoglutarate = 4-methyl-2-oxopentanoate + L-glutamate [RHEA:18321]

Pathway: L-isoleucine biosynthesis (amino-acid biosynthesis) in Boudabousia liubingyangii.
